# Ubiquinone and other terpenoid-quinone biosynthesis - Janibacter terrae
KEGG pathway jtr00130
Organism: Janibacter terrae (Prokaryotes > Bacteria > Actinomycetota > Janibacter)
The steps and any description are KEGG's general ones. This genome's genes are matched to them by orthology.
Only part of this genome's gene assignments is listed here.
Class: Metabolism > Metabolism of cofactors and vitamins

Reactions
Chorismate <=> Isochorismate (R01717, EC 5.4.4.2). Catalysed by menaquinone-specific isochorismate synthase: V3C34_05250.
Isochorismate => 2-Succinyl-5-enolpyruvyl-6-hydroxy-3-cyclohexene-1-carboxylate. Isochorismate + 2-Oxoglutarate <=> 2-Succinyl-5-enolpyruvyl-6-hydroxy-3-cyclohexene-1-carboxylate + CO2 (R08165, EC 2.2.1.9). Catalysed by 2-succinyl-5-enolpyruvyl-6-hydroxy-3-cyclohexene-1-carboxylate synthase: menD (V3C34_05245).
2-Succinylbenzoate => 2-Succinylbenzoyl-CoA. ATP + 2-Succinylbenzoate + CoA <=> AMP + Diphosphate + 2-Succinylbenzoyl-CoA (R04030, EC 6.2.1.26). Catalysed by o-succinylbenzoate---CoA ligase: menE (V3C34_05200).
